L-serine biosynthesis in Ochrobactrum quorumnocens

Class: Amino-acid biosynthesis. Proteins placed by automatic annotation (unreviewed entries).

Sub-pathway: L-serine from 3-phospho-D-glycerate
Step 1 of 3: phosphoglycerate dehydrogenase (EC 1.1.1.95). Genes: F3W84_19320 (A0A248UGL7)
  (2R)-3-phosphoglycerate + NAD(+) = 3-phosphooxypyruvate + NADH + H(+) [RHEA:12641]
Step 1 of 3: phosphoglycerate dehydrogenase (EC 1.1.1.95); 2-oxoglutarate reductase (EC 1.1.1.399). Genes: serA (F3W84_00830, A0A5N1K6U7)
  (2R)-3-phosphoglycerate + NAD(+) = 3-phosphooxypyruvate + NADH + H(+) [RHEA:12641]
  (R)-2-hydroxyglutarate + NAD(+) = 2-oxoglutarate + NADH + H(+) [RHEA:49612]
Step 2 of 3: phosphoserine transaminase (EC 2.6.1.52). Genes: F3W84_19315 (A0A248UHU7)
  O-phospho-L-serine + 2-oxoglutarate = 3-phosphooxypyruvate + L-glutamate [RHEA:14329]
Step 3 of 3: phosphoserine phosphatase (EC 3.1.3.3). Genes: serB (F3W84_12715, A0A5N1JTV1)
  O-phospho-L-serine + H2O = L-serine + phosphate [RHEA:21208]
  O-phospho-D-serine + H2O = D-serine + phosphate [RHEA:24873]
